Pathway: Toluene degradation - Streptomyces mirabilis
KEGG pathway smib00623
Organism: Streptomyces mirabilis (Prokaryotes > Bacteria > Actinomycetota > Streptomyces)
Genes are placed on KEGG's reference pathway by orthology. The organism may not use every step.
Only part of this genome's gene assignments is listed here.
Class: Metabolism > Xenobiotics biodegradation and metabolism

## Reactions
- 3-Chloro-2-methyldienelactone => 3-Chloro-2-methylmaleylacetate. 3-Chloro-2-methyldienelactone + H2O <=> 3-Chloro-2-methylmaleylacetate (R09220, EC 3.1.1.45). Catalysed by carboxymethylenebutenolidase: SMIR_38135.
- 2-Chloro-5-methyl-cis-dienelactone => 2-Chloro-5-methylmaleylacetate. 2-Chloro-5-methyl-cis-dienelactone + H2O <=> 2-Chloro-5-methylmaleylacetate (R09222, EC 3.1.1.45). Catalysed by carboxymethylenebutenolidase: SMIR_38135.
- 2-Chloro-5-methylmaleylacetate => 5-Methylmaleylacetate. 2-Chloro-5-methylmaleylacetate + NADH + H+ <=> 5-Methylmaleylacetate + NAD+ + Hydrochloric acid (R09223, EC 1.3.1.32). Catalysed by maleylacetate reductase: SMIR_00455.
- 5-Methylmaleylacetate => 2-Methyl-3-oxoadipate. 5-Methylmaleylacetate + NADH + H+ <=> 2-Methyl-3-oxoadipate + NAD+ (R09224, EC 1.3.1.32). Catalysed by maleylacetate reductase: SMIR_00455.
